# Biosynthesis of unsaturated fatty acids - Alcanivorax sp. ALC70
KEGG pathway alca01040
Organism: Alcanivorax sp. ALC70 (Prokaryotes > Bacteria > other Gammaproteobacteria > Alcanivorax)
The steps and any description are KEGG's general ones. This genome's genes are matched to them by orthology.
Class: Metabolism > Lipid metabolism

Reactions:
Palmitoyl-CoA => Hexadecanoic acid. Palmitoyl-CoA + H2O <=> CoA + Hexadecanoic acid (R01274, EC 3.1.2.2, 3.1.2.20, 3.1.2.-). Catalysed by acyl-CoA thioesterase I: tesA (ASALC70_00087); acyl-CoA thioesterase II: tesB_2 (ASALC70_03712), tesB_1 (ASALC70_00630); acyl-CoA thioesterase: ASALC70_02456.
Stearoyl-CoA => Oleoyl-CoA. Stearoyl-CoA + 2 Ferrocytochrome b5 + Oxygen + 2 H+ <=> Oleoyl-CoA + 2 Ferricytochrome b5 + 2 H2O (R02222, EC 1.14.19.1). Catalysed by stearoyl-CoA desaturase (Delta-9 desaturase): ASALC70_02160.
Links Stearoyl-CoA and Oleoyl-CoA. Stearoyl-CoA + NADPH + H+ + Oxygen <=> Oleoyl-CoA + NADP+ + 2 H2O (R12048, EC 1.14.19.-). Catalysed by NADPH-dependent stearoyl-CoA 9-desaturase: desA3_2 (ASALC70_03706), desA3_1 (ASALC70_02031); stearoyl-CoA 9-desaturase NADPH oxidoreductase: ASALC70_03705, ASALC70_02030.
Palmitoyl-CoA => Palmitoleoyl-CoA. Palmitoyl-CoA + 2 Ferrocytochrome b5 + Oxygen + 2 H+ <=> Palmitoleoyl-CoA + 2 Ferricytochrome b5 + 2 H2O (R12173, EC 1.14.19.1). Catalysed by stearoyl-CoA desaturase (Delta-9 desaturase): ASALC70_02160.
